# RNA polymerase - Mucilaginibacter tundrae
KEGG pathway mtud03020
Organism: Mucilaginibacter tundrae (Prokaryotes > Bacteria > Bacteroidota > Mucilaginibacter)
The steps and any description are KEGG's general ones. This genome's genes are matched to them by orthology.
Only part of this genome's gene assignments is listed here.
Class: Genetic Information Processing > Transcription

## Genes
* rpoB (HDF19_09760): DNA-directed RNA polymerase subunit beta [K03043; EC 2.7.7.6]
* rpoC (HDF19_09765): DNA-directed RNA polymerase subunit beta' [K03046; EC 2.7.7.6]
